One subsystem of EMBL GEMs Streptosporangium amethystogenes NRRL B 2639, a genome-scale metabolic model of Streptosporangium amethystogenes NRRL B 2639: 13 reactions and 18 genes.
The model file names no subsystems; reactions are grouped by the subsystem or pathway that their identifiers have in BiGG, VMH, KEGG or MetaCyc, so a group may be only a fragment of its pathway.

- 4-Hydroxybenzoate + H+ + NADPH + O2 => H2O + NADP+ + 3,4-Dihydroxybenzoate in the cytosol. 4 hydroxybenzoate NADPHoxygen oxidoreductase  3 hydroxylating (EC 1.14.13.33), encoded by WP_030912073.1.
- O2 + 3,4-Dihydroxybenzoate => 2 H+ + Cis,cis-Butadiene-1,2,4-tricarboxylate in the cytosol. Protocatechuate 3 4 dioxygenase (EC 1.13.11.3), encoded by WP_030912076.1 and WP_030912079.1.
- H+ + Cis,cis-Butadiene-1,2,4-tricarboxylate => 4-Carboxymuconolactone in the cytosol. MUCCY kt (EC 5.5.1.2), encoded by WP_037970664.1.
- H+ + 4-Carboxymuconolactone => CO2 + 5-Oxo-4,5-dihydrofuran-2-acetate in the cytosol. 4CMLCL kt (EC 4.1.1.44), encoded by WP_030912976.1.
- Mucolactone <=> 5-Oxo-4,5-dihydrofuran-2-acetate in the cytosol. Mucolactone isomerase (EC 5.3.3.4), no gene assigned.
- H2O + 5-Oxo-4,5-dihydrofuran-2-acetate => H+ + 3-Oxoadipate in the cytosol. 3-oxoadipate enol-lactone hydrolase (EC 3.1.1.24), encoded by WP_030906505.1 or WP_084195815.1.
- Succinyl-CoA + 3-Oxoadipate => 3-Oxoadipyl-CoA + Succinate in the cytosol. 3-oxoadipate CoA-transferase (EC 2.8.3.6), encoded by WP_030905211.1 and WP_037969284.1.
- H+ + NADH + O2 + Benzoate => NAD+ + Cis-1,2-Dihydroxycyclohexa-3,5-diene-1-carboxylate in the cytosol. Benzoate 1,2-dioxygenase (EC 1.14.12.10), no gene assigned.
- NAD+ + Cis-1,2-Dihydroxycyclohexa-3,5-diene-1-carboxylate => CO2 + NADH + Catechol in the cytosol. 1,2-dihydrodihydroxybenzoate dehydrogenase (EC 1.3.1.25), encoded by WP_030914984.1 or WP_084195582.1.
- O2 + Catechol => 2 H+ + Cis,cis-Muconate in the cytosol. Catechol 1,2-dioxygenase; (EC 1.13.11.1), encoded by WP_030904506.1 or WP_030924995.1.
- H+ + Cis,cis-Muconate <=> Mucolactone in the cytosol. Muconate cycloisomerase (EC 5.5.1.1), encoded by WP_084195196.1 or WP_084195880.1.
- H2O + NAD+ + Vanillin => 2 H+ + NADH + Vanillate in the cytosol. VanillinNAD oxidoreductase (EC 1.2.1.67), encoded by WP_030909364.1.
- H+ + NADH + O2 + Vanillate => Formaldehyde + H2O + NAD+ + 3,4-Dihydroxybenzoate in the cytosol. Vanillateoxygen oxidoreductase  demethylating (EC 1.14.13.82), encoded by WP_030909336.1 and WP_051753557.1.

Subsystem: Aromatic Compounds Degradation, B Ketoadipate pathway